Organism: Octadecabacter arcticus 238. Proteins placed by automatic annotation (unreviewed entries).

Sub-pathway: FAD from FMN
Step 1 of 1: FAD synthase (EC 2.7.7.2); riboflavin kinase (EC 2.7.1.26). Genes: ribF (OA238_c32480, M9RM17)
  FMN + ATP + H(+) = FAD + diphosphate [RHEA:17237]
  riboflavin + ATP = FMN + ADP + H(+) [RHEA:14357]

Pathway: FAD biosynthesis (cofactor biosynthesis) in Octadecabacter arcticus 238.
